Glutathione biosynthesis in Paenirhodobacter hankyongi

Class: Sulfur metabolism. Proteins placed by automatic annotation (unreviewed entries).

Sub-pathway: glutathione from L-cysteine and L-glutamate
Step 2 of 2: glutathione synthase (EC 6.3.2.3). Genes: gshB (DYS74_05920, A0A421BT00)
  gamma-L-glutamyl-L-cysteine + glycine + ATP = glutathione + ADP + phosphate + H(+) [RHEA:13557]
